Pathway: Valine, leucine and isoleucine degradation - Frateuria edaphi
KEGG pathway fed00280
Organism: Frateuria edaphi (Prokaryotes > Bacteria > other Gammaproteobacteria > Frateuria)
Derived from the reference map by orthology, which does not show that the pathway is active here.
Class: Metabolism > Amino acid metabolism

Leucine degradation, leucine => acetoacetate + acetyl-CoA (module M00036, complete in this genome):
1. L-Leucine <=> 4-Methyl-2-oxopentanoate. L-Leucine + 2-Oxoglutarate <=> 4-Methyl-2-oxopentanoate + L-Glutamate (R01090, EC 2.6.1.42). Catalysed by branched-chain amino acid aminotransferase: LQ772_01880.
2. 4-Methyl-2-oxopentanoate + Enzyme N6-(lipoyl)lysine => [Dihydrolipoyllysine-residue (2-methylpropanoyl)transferase] S-(3-methylbutanoyl)dihydrolipoyllysine. 4-Methyl-2-oxopentanoate + Thiamin diphosphate <=> 3-Methyl-1-hydroxybutyl-ThPP + CO2 (R07601, EC 1.2.4.4). Catalysed by 2-oxoisovalerate dehydrogenase E1 component subunit alpha: pdhA (LQ772_13875); 2-oxoisovalerate dehydrogenase E1 component subunit beta: LQ772_13880; 2-oxoisovalerate dehydrogenase E1 component: LQ772_10195. Then: 3-Methyl-1-hydroxybutyl-ThPP + Enzyme N6-(lipoyl)lysine <=> [Dihydrolipoyllysine-residue (2-methylpropanoyl)transferase] S-(3-methylbutanoyl)dihydrolipoyllysine + Thiamin diphosphate (R07602, EC 1.2.4.4). Catalysed by 2-oxoisovalerate dehydrogenase E1 component subunit alpha: pdhA; 2-oxoisovalerate dehydrogenase E1 component subunit beta: LQ772_13880; 2-oxoisovalerate dehydrogenase E1 component: LQ772_10195.
3. [Dihydrolipoyllysine-residue (2-methylpropanoyl)transferase] S-(3-methylbutanoyl)dihydrolipoyllysine => 3-Methylbutanoyl-CoA + Enzyme N6-(dihydrolipoyl)lysine. 3-Methylbutanoyl-CoA + Enzyme N6-(dihydrolipoyl)lysine <=> CoA + [Dihydrolipoyllysine-residue (2-methylpropanoyl)transferase] S-(3-methylbutanoyl)dihydrolipoyllysine (R04097, EC 2.3.1.168). Catalysed by 2-oxoisovalerate dehydrogenase E2 component (dihydrolipoyl transacylase): LQ772_13885.
4. Enzyme N6-(dihydrolipoyl)lysine => Enzyme N6-(lipoyl)lysine. Enzyme N6-(dihydrolipoyl)lysine + NAD+ <=> Enzyme N6-(lipoyl)lysine + NADH + H+ (R07618, EC 1.8.1.4). Catalysed by dihydrolipoyl dehydrogenase: lpdA (LQ772_01010), lpdA (LQ772_09800).
5. From the product of step 3: 3-Methylbutanoyl-CoA => 3-Methylcrotonyl-CoA. 3-Methylbutanoyl-CoA + FAD <=> 3-Methylcrotonyl-CoA + FADH2 (R04095, EC 1.3.8.4). Catalysed by isovaleryl-CoA dehydrogenase: LQ772_11745.
6. 3-Methylcrotonyl-CoA => 3-Methylglutaconyl-CoA. ATP + 3-Methylcrotonyl-CoA + HCO3- <=> ADP + Orthophosphate + 3-Methylglutaconyl-CoA (R04138, EC 6.4.1.4). Catalysed by 3-methylcrotonyl-CoA carboxylase alpha subunit: LQ772_04930; 3-methylcrotonyl-CoA carboxylase beta subunit: LQ772_11765.
7. 3-Methylglutaconyl-CoA <=> (S)-3-Hydroxy-3-methylglutaryl-CoA. (S)-3-Hydroxy-3-methylglutaryl-CoA <=> 3-Methylglutaconyl-CoA + H2O (R02085, EC 4.2.1.18). Catalysed by methylglutaconyl-CoA hydratase: LQ772_11785.
8. (S)-3-Hydroxy-3-methylglutaryl-CoA => Acetoacetate. (S)-3-Hydroxy-3-methylglutaryl-CoA <=> Acetyl-CoA + Acetoacetate (R01360, EC 4.1.3.4). Catalysed by hydroxymethylglutaryl-CoA lyase: LQ772_11875.

Further reactions:
  L-Leucine <=> 4-Methyl-2-oxopentanoate. L-Leucine + H2O + NAD+ <=> 4-Methyl-2-oxopentanoate + Ammonia + NADH + H+ (R01088, EC 1.4.1.9). Catalysed by leucine dehydrogenase: LQ772_11740.
  3-Methyl-2-oxobutanoic acid + Thiamin diphosphate => 2-Methyl-1-hydroxypropyl-ThPP. 3-Methyl-2-oxobutanoic acid + Thiamin diphosphate <=> 2-Methyl-1-hydroxypropyl-ThPP + CO2 (R07599, EC 1.2.4.4). Catalysed by 2-oxoisovalerate dehydrogenase E1 component subunit alpha: pdhA; 2-oxoisovalerate dehydrogenase E1 component subunit beta: LQ772_13880; 2-oxoisovalerate dehydrogenase E1 component: LQ772_10195.
  2-Methyl-1-hydroxypropyl-ThPP + Enzyme N6-(lipoyl)lysine <=> [Dihydrolipoyllysine-residue (2-methylpropanoyl)transferase] S-(2-methylpropanoyl)dihydrolipoyllysine + Thiamin diphosphate (R07600, EC 1.2.4.4). Catalysed by 2-oxoisovalerate dehydrogenase E1 component subunit alpha: pdhA; 2-oxoisovalerate dehydrogenase E1 component subunit beta: LQ772_13880; 2-oxoisovalerate dehydrogenase E1 component: LQ772_10195.
  (S)-3-Methyl-2-oxopentanoic acid + Thiamin diphosphate => 2-Methyl-1-hydroxybutyl-ThPP. (S)-3-Methyl-2-oxopentanoic acid + Thiamin diphosphate <=> 2-Methyl-1-hydroxybutyl-ThPP + CO2 (R07603, EC 1.2.4.4). Catalysed by 2-oxoisovalerate dehydrogenase E1 component subunit alpha: pdhA; 2-oxoisovalerate dehydrogenase E1 component subunit beta: LQ772_13880; 2-oxoisovalerate dehydrogenase E1 component: LQ772_10195.
  Enzyme N6-(lipoyl)lysine + 2-Methyl-1-hydroxybutyl-ThPP => [Dihydrolipoyllysine-residue (2-methylpropanoyl)transferase] S-(2-methylbutanoyl)dihydrolipoyllysine + Thiamin diphosphate. 2-Methyl-1-hydroxybutyl-ThPP + Enzyme N6-(lipoyl)lysine <=> [Dihydrolipoyllysine-residue (2-methylpropanoyl)transferase] S-(2-methylbutanoyl)dihydrolipoyllysine + Thiamin diphosphate (R07604, EC 1.2.4.4). Catalysed by 2-oxoisovalerate dehydrogenase E1 component subunit alpha: pdhA; 2-oxoisovalerate dehydrogenase E1 component subunit beta: LQ772_13880; 2-oxoisovalerate dehydrogenase E1 component: LQ772_10195.
  [Dihydrolipoyllysine-residue (2-methylpropanoyl)transferase] S-(2-methylbutanoyl)dihydrolipoyllysine => (S)-2-Methylbutanoyl-CoA + Enzyme N6-(dihydrolipoyl)lysine. (S)-2-Methylbutanoyl-CoA + Enzyme N6-(dihydrolipoyl)lysine <=> CoA + [Dihydrolipoyllysine-residue (2-methylpropanoyl)transferase] S-(2-methylbutanoyl)dihydrolipoyllysine (R03174, EC 2.3.1.168). Catalysed by 2-oxoisovalerate dehydrogenase E2 component (dihydrolipoyl transacylase): LQ772_13885.
  2-Methylbut-2-enoyl-CoA => (2S,3S)-3-Hydroxy-2-methylbutanoyl-CoA. (2S,3S)-3-Hydroxy-2-methylbutanoyl-CoA <=> 2-Methylbut-2-enoyl-CoA + H2O (R04204, EC 4.2.1.17). Catalysed by 3-hydroxyacyl-CoA dehydrogenase / enoyl-CoA hydratase / 3-hydroxybutyryl-CoA epimerase: LQ772_09140.
  (2S,3S)-3-Hydroxy-2-methylbutanoyl-CoA <=> 2-Methylacetoacetyl-CoA. (2S,3S)-3-Hydroxy-2-methylbutanoyl-CoA + NAD+ <=> 2-Methylacetoacetyl-CoA + NADH + H+ (R04203, EC 1.1.1.35). Catalysed by 3-hydroxyacyl-CoA dehydrogenase / enoyl-CoA hydratase / 3-hydroxybutyryl-CoA epimerase: LQ772_09140.
  2-Methylacetoacetyl-CoA => Propanoyl-CoA + Acetyl-CoA. Propanoyl-CoA + Acetyl-CoA <=> CoA + 2-Methylacetoacetyl-CoA (R00927, EC 2.3.1.16). Catalysed by acetyl-CoA acyltransferase: LQ772_08700.
  Acetyl-CoA <=> Acetoacetyl-CoA. 2 Acetyl-CoA <=> CoA + Acetoacetyl-CoA (R00238, EC 2.3.1.16, 2.3.1.9). Catalysed by acetyl-CoA C-acetyltransferase: LQ772_08175, LQ772_11755, LQ772_16505; acetyl-CoA acyltransferase: LQ772_08700.
  [Dihydrolipoyllysine-residue (2-methylpropanoyl)transferase] S-(2-methylpropanoyl)dihydrolipoyllysine => 2-Methylpropanoyl-CoA + Enzyme N6-(dihydrolipoyl)lysine. 2-Methylpropanoyl-CoA + Enzyme N6-(dihydrolipoyl)lysine <=> CoA + [Dihydrolipoyllysine-residue (2-methylpropanoyl)transferase] S-(2-methylpropanoyl)dihydrolipoyllysine (R02662, EC 2.3.1.168). Catalysed by 2-oxoisovalerate dehydrogenase E2 component (dihydrolipoyl transacylase): LQ772_13885.
  2-Methylprop-2-enoyl-CoA => (S)-3-Hydroxyisobutyryl-CoA. 2-Methylprop-2-enoyl-CoA + H2O <=> (S)-3-Hydroxyisobutyryl-CoA (R04224, EC 4.2.1.17). Catalysed by 3-hydroxyacyl-CoA dehydrogenase / enoyl-CoA hydratase / 3-hydroxybutyryl-CoA epimerase: LQ772_09140.
  (S)-Methylmalonate semialdehyde => Methylmalonate. (S)-Methylmalonate semialdehyde + NAD+ + H2O <=> Methylmalonate + NADH + H+ (R03869, EC 1.2.1.3). Catalysed by aldehyde dehydrogenase (NAD+): LQ772_09610.
  3-Methylcrotonyl-CoA <=> 3-Hydroxyisovaleryl-CoA. 3-Hydroxyisovaleryl-CoA <=> 3-Methylcrotonyl-CoA + H2O (R04137, EC 4.2.1.17). Catalysed by 3-hydroxyacyl-CoA dehydrogenase / enoyl-CoA hydratase / 3-hydroxybutyryl-CoA epimerase: LQ772_09140.
  Acetoacetate <=> Acetoacetyl-CoA. Succinyl-CoA + Acetoacetate <=> Succinate + Acetoacetyl-CoA (R00410, EC 2.8.3.5). Catalysed by 3-oxoacid CoA-transferase subunit B: LQ772_04390.
  L-Valine <=> 3-Methyl-2-oxobutanoic acid. L-Valine + 2-Oxoglutarate <=> 3-Methyl-2-oxobutanoic acid + L-Glutamate (R01214, EC 2.6.1.42). Catalysed by branched-chain amino acid aminotransferase: LQ772_01880.
  L-Valine <=> 3-Methyl-2-oxobutanoic acid. L-Valine + H2O + NAD+ <=> 3-Methyl-2-oxobutanoic acid + Ammonia + NADH + H+ (R01434, EC 1.4.1.9). Catalysed by leucine dehydrogenase: LQ772_11740.
  L-Isoleucine <=> (S)-3-Methyl-2-oxopentanoic acid. L-Isoleucine + 2-Oxoglutarate <=> (S)-3-Methyl-2-oxopentanoic acid + L-Glutamate (R02199, EC 2.6.1.42). Catalysed by branched-chain amino acid aminotransferase: LQ772_01880.

Modules complete in this genome:
  Leucine degradation, leucine => acetoacetate + acetyl-CoA (M00036)
